Polypeptide chain elongation in Leptobrachium leishanense

Class: Protein biosynthesis. Proteins placed by automatic annotation (unreviewed entries).

Member: protein-synthesizing GTPase (EC 3.6.5.3). Genes: GFM1 (A0A8C5PJK8)
  GTP + H2O = GDP + phosphate + H(+) [RHEA:19669]
